Organism: Rattus norvegicus (translated from human by orthology)

Regulation collected from pathway and interaction resources:
1. Signalling regulators without a cited paper, each activates [this gene product]: Cdk5, Prkca [Wang]
2. A0A0G2JSI8 regulates transcription of [this gene product] [HTRIdb; PMID 20610535]
3. A6JIQ4 induces transcription of [this gene product] [ARACNe-GTEx, ExTRI, NTNU.Curated, ReMap, DoRothEA confidence C; PMID 15917302]
4. Cebpb (CCAAT/enhancer-binding protein beta) induces transcription of [this gene product] [DoRothEA-A, RegNetwork, SIGNOR, TRED, TRRUST, DoRothEA confidence A; PMID 14522018]
5. Rel induces transcription of [this gene product] [JASPAR, RegNetwork, SIGNOR, TRED, TRRUST, DoRothEA confidence A; PMID 14522018]
6. Transcription factors without a cited paper, each regulates transcription of [this gene product]: Rela [JASPAR, RegNetwork, TRED, DoRothEA confidence C]
7. Binding partners, no direction known: Actb [Adhesome, Wang; PMID 16336664]; Actn1 [Adhesome, HPRD, Wang; PMID 10926853, 9314536]; [this gene product] [HPRD, Lit-BM-17; PMID 7938009]; Dvl1 [SPIKE; PMID 17592114]; Zyx [Adhesome, Wang; PMID 1469049, 9560318]

Target: Csrp1
Identifier: P47875
Protein name: Cysteine and glycine-rich protein 1